Glycogen biosynthesis in Podarcis muralis

Class: Glycan biosynthesis. Proteins placed by automatic annotation (unreviewed entries).

Member: glycogen(starch) synthase (EC 2.4.1.11). Genes: GYS1 (A0A670JTG3), GYS2 (A0A670KIX6)
  [(1->4)-alpha-D-glucosyl](n) + UDP-alpha-D-glucose = [(1->4)-alpha-D-glucosyl](n+1) + UDP + H(+) [RHEA:18549]
Member: UTP--glucose-1-phosphate uridylyltransferase (EC 2.7.7.9). Genes: UGP2 (A0A670IED0)
  alpha-D-glucose 1-phosphate + UTP + H(+) = UDP-alpha-D-glucose + diphosphate [RHEA:19889]
